FoF1-type ATP synthase in Fuscovulum blasticum 285

Genome GCF_003071405.1 (Alphaproteobacteria); 9 of 12 orthologous groups present.

- AtpA, FoF1-type ATP synthase, alpha subunit (COG0056; EC 7.1.2.2): B6K69_RS14540 (WP_108644300.1, 512 aa)
  ATP + H2O + 4 H(+)(in) = ADP + phosphate + 5 H(+)(out)
- AtpD, FoF1-type ATP synthase, beta subunit (COG0055; EC 7.1.2.2): B6K69_RS14555 (WP_107674126.1, 476 aa)
  ATP + H2O + 4 H(+)(in) = ADP + phosphate + 5 H(+)(out)
- AtpG, FoF1-type ATP synthase, gamma subunit (COG0224; EC 7.1.2.2): B6K69_RS14545 (WP_108644301.1, 286 aa)
  ATP + H2O + 4 H(+)(in) = ADP + phosphate + 5 H(+)(out)
- AtpH, FoF1-type ATP synthase, delta subunit (COG0712; EC 7.1.2.2): B6K69_RS14535 (WP_107674183.1, 186 aa)
  ATP + H2O + 4 H(+)(in) = ADP + phosphate + 5 H(+)(out)
- AtpC, FoF1-type ATP synthase, epsilon subunit (COG0355; EC 7.1.2.2): B6K69_RS14560 (WP_107674127.1, 130 aa)
  ATP + H2O + 4 H(+)(in) = ADP + phosphate + 5 H(+)(out)
- AtpB, FoF1-type ATP synthase, membrane subunit a (COG0356; EC 7.1.2.2): B6K69_RS13805 (WP_108644188.1, 237 aa)
  ATP + H2O + 4 H(+)(in) = ADP + phosphate + 5 H(+)(out)
- AtpF, FoF1-type ATP synthase, membrane subunit b or b' (COG0711; EC 7.1.2.2): B6K69_RS13815 (WP_107673768.1, 183 aa), B6K69_RS13820 (WP_108644189.1, 184 aa)
  ATP + H2O + 4 H(+)(in) = ADP + phosphate + 5 H(+)(out)
- AtpE, FoF1-type ATP synthase, membrane subunit c/Archaeal/vacuolar-type H+-ATPase, subunit K (COG0636; EC 7.1.2.2): B6K69_RS13810 (WP_107673744.1, 78 aa)
  ATP + H2O + 4 H(+)(in) = ADP + phosphate + 5 H(+)(out)
- AtpZ, FoF1-type ATP synthase AtpZ/Atp1/AtpQ subunit, putative Ca2+/Mg2+ transporter (COG5336; EC 7.1.2.2): B6K69_RS13800 (WP_107673746.1, 118 aa)
  ATP + H2O + 4 H(+)(in) = ADP + phosphate + 5 H(+)(out)
Not found in this genome: AtpI (COG3312), Atp1 (COG5756), AtpR (COG5757)
